# Galactose metabolism - Variibacter gotjawalensis
KEGG pathway vgo00052
Organism: Variibacter gotjawalensis (Prokaryotes > Bacteria > Alphaproteobacteria > Variibacter)
Projected from a reference pathway through KEGG orthologs, so not all of it need apply to this organism.
Class: Metabolism > Carbohydrate metabolism

Reactions:
  UDP-alpha-D-galactose <=> UDP-glucose. UDP-glucose <=> UDP-alpha-D-galactose (R00291, EC 5.1.3.2). Catalysed by UDP-glucose 4-epimerase: galE_3 (GJW-30_1_02192), rfbB_1 (GJW-30_1_02864), rfbB_2 (GJW-30_1_04005).
  2-Dehydro-3-deoxy-D-galactonate => 2-Dehydro-3-deoxy-6-phospho-D-galactonate. ATP + 2-Dehydro-3-deoxy-D-galactonate <=> ADP + 2-Dehydro-3-deoxy-6-phospho-D-galactonate (R03387, EC 2.7.1.58). Catalysed by 2-dehydro-3-deoxygalactonokinase: GJW-30_1_01460.
  D-Tagatose 1,6-bisphosphate <=> Glycerone phosphate + D-Glyceraldehyde 3-phosphate (R01069, EC 4.1.2.40). Catalysed by tagatose 1,6-diphosphate aldolase: lacD2 (GJW-30_1_04482).
  alpha-D-Glucose <=> alpha-D-Glucose 6-phosphate. ATP + alpha-D-Glucose <=> ADP + alpha-D-Glucose 6-phosphate (R01786, EC 2.7.1.2). Catalysed by glucokinase: glk (GJW-30_1_00330).
  D-Glucose 1-phosphate <=> UDP-glucose. UTP + D-Glucose 1-phosphate <=> Diphosphate + UDP-glucose (R00289, EC 2.7.7.9). Catalysed by UTP--glucose-1-phosphate uridylyltransferase: gtaB (GJW-30_1_02516).
  D-Glucose 1-phosphate <=> alpha-D-Glucose 6-phosphate (R00959, EC 5.4.2.2). Catalysed by phosphomannomutase / phosphoglucomutase: algC (GJW-30_1_00688).
